One subsystem of EMBL GEMs Sulfitobacter marinus DSM 23422, a genome-scale metabolic model of Sulfitobacter marinus DSM 23422: 18 reactions and 7 genes.
The model file names no subsystems; reactions are grouped by the subsystem or pathway that their identifiers have in BiGG, VMH, KEGG or MetaCyc, so a group may be only a fragment of its pathway.

- 2-Dehydro-D-gluconate [extracellular space] ⇌ 2-Dehydro-D-gluconate [periplasm]. Ketogluconate transport via diffusion  extracellular to periplasm, no gene assigned.
- 4-Hydroxybenzaldehyde [extracellular space] ⇌ 4-Hydroxybenzaldehyde [periplasm]. 4-hydroxybenzaldehyde transport via diffusion (extracellular to periplasm), encoded by WP_093915486.1 or WP_093915633.1.
- 4-Hydroxybenzoate [extracellular space] ⇌ 4-Hydroxybenzoate [periplasm]. 4-Hydroxybenzoate transport (extracellular), encoded by WP_093915486.1 or WP_093915633.1.
- Arsenate [extracellular space] ⇌ Arsenate [periplasm]. Arsenate transporter (extracellular to periplasm), encoded by WP_093915486.1 or WP_093915633.1.
- Benzaldehyde [periplasm] ⇌ Benzaldehyde [extracellular space]. Benzaldehyde transport via diffusion (Extra-organism to periplasm), encoded by WP_093915486.1 or WP_093915633.1.
- Fe-enterobactin [extracellular space] + H+ [periplasm] → H+ [cytosol] + Fe-enterobactin [periplasm]. Fe-enterobactin transport via ton system (extracellular), no gene assigned.
- Ferulate [extracellular space] ⇌ Ferulate [periplasm]. Ferulate transport via diffusion  extracellular to periplasm, no gene assigned.
- Guanine [extracellular space] ⇌ Guanine [periplasm]. Guanine transport via diffusion (extracellular to periplasm), encoded by WP_093915486.1 or WP_093915633.1.
- 4-Hydroxyphenylacetate [extracellular space] ⇌ 4-Hydroxyphenylacetate [periplasm]. 4-hydroxyphenylacetate transport via diffusion (extracellular to periplasm), encoded by WP_093915783.1.
- Isobutyrate [extracellular space] ⇌ Isobutyrate [periplasm]. Isobutyrate transport via diffusion (extracellular to periplasm), encoded by WP_093915486.1 or WP_093915633.1.
- KDO(2)-lipid IV(A) [periplasm] → KDO(2)-lipid IV(A) [extracellular space]. KDO(2)-lipid IV A transport via vector (periplasm to extracellular), no gene assigned.
- Oxalate [extracellular space] ⇌ Oxalate [periplasm]. Oxalate:Formate antiporter (extracellular to periplasm), encoded by WP_093915486.1 or WP_093915633.1.
- H+ [periplasm] + Salmochelin-S4-Fe-III [extracellular space] → H+ [cytosol] + Salmochelin-S4-Fe-III [periplasm]. Salmochelin S4 Fe III transport via ton system extracellular, no gene assigned.
- Toluene [extracellular space] ⇌ Toluene [periplasm]. Toluene  outer membrane porin transport, encoded by WP_093915486.1 or WP_093915633.1.
- Novobiocin [extracellular space] ⇌ Novobiocin [periplasm]. Novobiocin transport via diffusion (extracellular to periplasm), spontaneous (no gene).
- H+ [periplasm] + Novobiocin [periplasm] → H+ [cytosol] + Novobiocin [extracellular space]. Novobiocin transport via TolC system, encoded by (WP_093915500.1 and WP_093916074.1 and WP_093917115.1) or (WP_093916074.1 and WP_093917115.1 and WP_093917116.1).
- Rifampin [extracellular space] ⇌ Rifampin [periplasm]. Rifampin transport via diffusion (extracellular to periplasm), spontaneous (no gene).
- H+ [periplasm] + Rifampin [periplasm] → H+ [cytosol] + Rifampin [extracellular space]. Rifampin transport via TolC system, encoded by (WP_093915500.1 and WP_093916074.1 and WP_093917115.1) or (WP_093916074.1 and WP_093917115.1 and WP_093917116.1).

Subsystem: Transport, Outer Membrane